# Bacterial secretion system - Candidatus Lucifugimonas marina
KEGG pathway lmaj03070
Organism: Candidatus Lucifugimonas marina (Prokaryotes > Bacteria > Chloroflexota > Lucifugimonas)
Projected from a reference pathway through KEGG orthologs, so not all of it need apply to this organism.
Only part of this genome's gene assignments is listed here.
Class: Environmental Information Processing > Membrane transport

Gram-negative bacteria secrete a wide range of proteins whose functions include biogenesis of organelles, such as pilli and flagella, nutrient acquisition, virulence, and efflux of drugs and other toxins. Six distinct secretion systems have been shown to mediate protein export through the inner and outer membranes of Gram-negative bacteria. These pathways are highly conserved throughout the Gram-negative bacterial species. In Gram-positive bacteria, secreted proteins are commonly translocated across the single membrane by the Sec pathway or the two-arginine (Tat) pathway.

## Genes
  secA (GKN94_05160): preprotein translocase subunit SecA [K03070; EC 7.4.2.8]
  secE (GKN94_02900): preprotein translocase subunit SecE [K03073]
  secF (GKN94_08755): preprotein translocase subunit SecF [K03074]
  secG (GKN94_10240): preprotein translocase subunit SecG [K03075]
  secY (GKN94_11785): preprotein translocase subunit SecY [K03076]
  ftsY (GKN94_07110): fused signal recognition particle receptor [K03110]
  tatA (GKN94_12485): sec-independent protein translocase protein TatA [K03116]
  tatC (GKN94_12490): sec-independent protein translocase protein TatC [K03118]
  yidC (GKN94_12025): YidC/Oxa1 family membrane protein insertase [K03217]
